# Potri.008G131700 targets (part 3 of 5)

Organism: Populus trichocarpa
Source: PlantRegMap
Method: promoter scan with the factor's binding motif, no further support

Genes with the motif in their promoter, continued:
Potri.009G018500 Potri.010G088600 Potri.010G051400 Potri.003G123900 Potri.011G121600 Potri.018G018100 Potri.003G208800 Potri.006G124400 Potri.015G122700 Potri.002G214500 Potri.T121200 Potri.001G174100 Potri.014G157000 Potri.007G106400 Potri.008G144400 Potri.012G111800 Potri.008G197200 Potri.014G130600 Potri.016G046100 Potri.001G190800 Potri.019G020100 Potri.013G151700 Potri.010G109800 Potri.001G398700 Potri.007G133800
Potri.011G166000 Potri.015G033100 Potri.009G027500 Potri.003G217900 Potri.005G035600 Potri.008G066700 Potri.012G071700 Potri.017G030100 Potri.017G103100 Potri.T165600 Potri.019G056700 Potri.006G015400 Potri.011G170000 Potri.013G012500 Potri.014G197000 Potri.016G081100 Potri.005G020500 Potri.006G117900 Potri.010G064700 Potri.010G106900 Potri.007G079700 Potri.009G111200 Potri.005G235500 Potri.002G160700 Potri.T100900
Potri.019G083800 Potri.017G023700 Potri.014G187500 Potri.007G147200 Potri.003G001600 Potri.002G130800 Potri.015G103000 Potri.008G077500 Potri.014G187600 Potri.019G078600 Potri.001G263400 Potri.007G080600 Potri.008G150100 Potri.016G063100 Potri.T107300 Potri.008G129100 Potri.010G054300 Potri.009G072700 Potri.T113200 Potri.T168600 Potri.006G158800 Potri.004G228100 Potri.004G093600 Potri.010G249300 Potri.017G110500
Potri.003G100100 Potri.016G130900 Potri.003G110600 Potri.017G044600 Potri.008G163600 Potri.013G027300 Potri.013G035800 Potri.012G013900 Potri.008G205900 Potri.013G044700 Potri.006G110800 Potri.002G004900 Potri.001G178100 Potri.004G199500 Potri.010G096200 Potri.014G042500 Potri.019G095300 Potri.004G073000 Potri.017G081900 Potri.005G032900 Potri.009G040900 Potri.014G049000 Potri.001G058500 Potri.009G116700 Potri.002G147700
Potri.005G128900 Potri.007G012200 Potri.T121300 Potri.002G010900 Potri.015G085300 Potri.006G041200 Potri.004G083100 Potri.005G250300 Potri.014G114800 Potri.005G256400 Potri.004G069600 Potri.006G148600 Potri.004G131200 Potri.010G242100 Potri.001G233400 Potri.012G042500 Potri.013G136200 Potri.004G193700 Potri.016G059800 Potri.001G319300 Potri.014G153200 Potri.017G147500 Potri.001G323600 Potri.005G051800 Potri.010G115300
Potri.001G030800 Potri.002G047700 Potri.015G133400 Potri.016G140600 Potri.012G085100 Potri.003G193900 Potri.004G085000 Potri.016G044200 Potri.016G019700 Potri.015G051500 Potri.014G054700 Potri.001G211000 Potri.005G242100 Potri.009G029900 Potri.010G008600 Potri.003G175500 Potri.013G038900 Potri.004G196800 Potri.001G326600 Potri.019G054900 Potri.013G049700 Potri.006G171900 Potri.017G023000 Potri.014G168700 Potri.006G097200
Potri.001G446200 Potri.011G050600 Potri.002G005500 Potri.009G122000 Potri.006G156600 Potri.003G150400 Potri.019G037600 Potri.002G139800 Potri.004G020400 Potri.014G169400 Potri.002G052000 Potri.006G188600 Potri.011G160800 Potri.017G138700 Potri.002G210700 Potri.006G028200 Potri.010G148700 Potri.004G036600 Potri.003G187300 Potri.003G192000 Potri.008G144700 Potri.011G078300 Potri.016G036500 Potri.010G244800 Potri.011G153300
Potri.014G122300 Potri.002G110500 Potri.009G019600 Potri.005G153800 Potri.010G039900 Potri.004G108700 Potri.002G108000 Potri.T046400 Potri.001G140200 Potri.015G017600 Potri.008G062400 Potri.T121100 Potri.017G116300 Potri.006G154000 Potri.009G154200 Potri.008G163700 Potri.T046700 Potri.014G070100 Potri.005G250800 Potri.006G112100 Potri.006G072700 Potri.014G190300 Potri.001G315500 Potri.004G183700 Potri.007G040900
Potri.016G032700 Potri.003G004900 Potri.015G083400 Potri.008G097900 Potri.004G067200 Potri.016G067900 Potri.011G031900 Potri.013G011900 Potri.T109400 Potri.007G062100 Potri.014G125700 Potri.005G155600 Potri.002G197400 Potri.008G069100 Potri.002G112200 Potri.001G031400 Potri.007G104500 Potri.017G140400 Potri.009G145800 Potri.017G116100 Potri.006G002900 Potri.010G015800 Potri.004G067000 Potri.003G114600 Potri.005G160300
Potri.014G155200 Potri.006G228500 Potri.016G068600 Potri.009G030000 Potri.001G200800 Potri.002G180200 Potri.006G227000 Potri.018G129400 Potri.005G134400 Potri.001G258900 Potri.010G214300 Potri.005G132200 Potri.017G130000 Potri.001G112000 Potri.003G193100 Potri.004G093900 Potri.014G187800 Potri.004G071000 Potri.009G113300 Potri.008G185700 Potri.001G018900 Potri.019G057500 Potri.006G106800 Potri.013G036000 Potri.002G020700
Potri.002G082400 Potri.017G137100 Potri.012G114900 Potri.002G036400 Potri.003G220300 Potri.016G044100 Potri.019G119200 Potri.013G056800 Potri.004G132900 Potri.001G121400 Potri.014G078300 Potri.001G254500 Potri.013G158000 Potri.010G141900 Potri.019G132300 Potri.002G247400 Potri.016G000800 Potri.014G135100 Potri.008G132200 Potri.006G075900 Potri.015G126900 Potri.001G058900 Potri.005G246000 Potri.017G017500 Potri.006G273300
Potri.004G225200 Potri.009G145900 Potri.014G169800 Potri.013G098000 Potri.006G126500 Potri.015G019700 Potri.T064100 Potri.001G425700 Potri.016G080000 Potri.006G009800 Potri.018G006200 Potri.007G032300 Potri.002G089100 Potri.011G011600 Potri.014G102700 Potri.002G176500 Potri.T016800 Potri.012G001200 Potri.005G160900 Potri.006G141300 Potri.006G065000 Potri.T181600 Potri.006G263200 Potri.012G109900 Potri.018G078800
Potri.002G104000 Potri.014G174300 Potri.004G193000 Potri.013G076500 Potri.006G197600 Potri.009G039000 Potri.008G128200 Potri.014G038600 Potri.006G197300 Potri.010G079300 Potri.002G132400 Potri.017G060300 Potri.004G064000 Potri.001G407200 Potri.011G157500 Potri.003G048400 Potri.017G154900 Potri.010G101700 Potri.014G128800 Potri.006G183100 Potri.001G065100 Potri.014G094500 Potri.005G204800 Potri.003G147700 Potri.013G092000
Potri.019G041300 Potri.018G058800 Potri.018G117700 Potri.008G039500 Potri.014G006900 Potri.010G110300 Potri.009G122300 Potri.008G059600 Potri.010G218700 Potri.019G108200 Potri.001G460600 Potri.011G067400 Potri.015G048000 Potri.006G129600 Potri.001G377200 Potri.010G043200 Potri.010G223300 Potri.006G074700 Potri.010G101100 Potri.001G198800 Potri.009G111100 Potri.T057000 Potri.005G199900 Potri.006G062800 Potri.002G163100
Potri.003G159600 Potri.010G162000 Potri.011G083900 Potri.010G194100 Potri.001G241800 Potri.005G001100 Potri.005G093800 Potri.019G076500 Potri.014G057700 Potri.009G057200 Potri.014G070200 Potri.004G188300 Potri.017G144900 Potri.002G137800 Potri.001G053800 Potri.008G218400 Potri.011G028000 Potri.004G183600 Potri.010G115400 Potri.014G062100 Potri.015G145000 Potri.012G071000 Potri.004G123400 Potri.005G022800 Potri.009G139000
Potri.014G089900 Potri.010G091700 Potri.005G068600 Potri.007G135000 Potri.016G120100 Potri.001G171200 Potri.007G139000 Potri.019G040700 Potri.017G015700 Potri.010G162500 Potri.006G136600 Potri.001G248700 Potri.005G032300 Potri.010G190600 Potri.011G169600 Potri.001G142800 Potri.016G064400 Potri.T002800 Potri.001G051600 Potri.008G059700 Potri.006G114300 Potri.007G035300 Potri.011G154000 Potri.019G050500 Potri.012G076300
Potri.008G053000 Potri.005G128000 Potri.007G026800 Potri.004G062700 Potri.018G084700 Potri.005G112000 Potri.018G052700 Potri.016G047800 Potri.018G087500 Potri.011G104000 Potri.002G242500 Potri.T066200 Potri.009G007500 Potri.006G187500 Potri.002G044800 Potri.001G051700 Potri.012G136100 Potri.T054200 Potri.002G056200 Potri.013G036400 Potri.010G026000 Potri.T093500 Potri.004G201000 Potri.010G034800 Potri.008G167800
Potri.004G090500 Potri.005G096800 Potri.002G113200 Potri.002G193700 Potri.011G094100 Potri.013G148600 Potri.002G249200 Potri.003G088500 Potri.014G125800 Potri.003G045400 Potri.001G400000 Potri.001G345400 Potri.015G068300 Potri.012G057500 Potri.014G054600 Potri.015G140500 Potri.011G151200 Potri.001G272200 Potri.014G116600 Potri.001G181700 Potri.001G102900 Potri.006G105800 Potri.008G049900 Potri.014G016900 Potri.014G163400
Potri.008G029500 Potri.014G071500 Potri.T149700 Potri.010G161900 Potri.002G164800 Potri.004G004600 Potri.013G000400 Potri.002G114500 Potri.006G055000 Potri.008G168400 Potri.006G044400 Potri.009G099800 Potri.010G233600 Potri.004G116400 Potri.005G173000 Potri.006G015000 Potri.006G163600 Potri.014G036100 Potri.015G067500 Potri.009G028400 Potri.015G131900 Potri.012G124700 Potri.015G126100 Potri.006G059600 Potri.001G196800
Potri.016G002200 Potri.005G070700 Potri.018G019600 Potri.008G185600 Potri.018G129100 Potri.001G129400 Potri.009G125500 Potri.011G028600 Potri.001G431500 Potri.002G024500 Potri.007G081500 Potri.016G002600 Potri.009G081300 Potri.001G076400 Potri.001G443000 Potri.008G212800 Potri.017G128100 Potri.018G124900 Potri.015G070300 Potri.003G097800 Potri.002G014900 Potri.001G366100 Potri.006G069500 Potri.011G039100 Potri.010G061700
Potri.017G071100 Potri.001G254800 Potri.015G076400 Potri.003G067400 Potri.012G123500 Potri.008G211400 Potri.006G271600 Potri.011G077100 Potri.010G086700 Potri.008G126100 Potri.005G253700 Potri.018G101900 Potri.005G180500 Potri.003G150100 Potri.011G112500 Potri.016G110400 Potri.001G314800 Potri.010G191600 Potri.010G071100 Potri.001G337400 Potri.016G050100 Potri.015G138900 Potri.011G046600 Potri.010G220600 Potri.010G042400
Potri.006G241300 Potri.012G078600 Potri.006G088300 Potri.009G089600 Potri.017G072200 Potri.004G144700 Potri.017G110000 Potri.012G090400 Potri.012G130500 Potri.007G082600 Potri.011G158000 Potri.001G082700 Potri.003G132700 Potri.004G164600 Potri.012G071900 Potri.017G025500 Potri.005G231000 Potri.009G072800 Potri.004G145700 Potri.009G054000 Potri.014G116200 Potri.004G218200 Potri.016G053900 Potri.005G041400 Potri.009G023000
Potri.003G101600 Potri.009G142300 Potri.002G136200 Potri.004G090200 Potri.004G064500 Potri.013G136300 Potri.004G183100 Potri.014G011200 Potri.002G017500 Potri.017G111900 Potri.017G038000 Potri.015G090300 Potri.008G124300 Potri.013G158900 Potri.015G059000 Potri.019G075200 Potri.004G211700 Potri.017G080700 Potri.012G045800 Potri.001G334200 Potri.012G137500 Potri.016G049700 Potri.002G025200 Potri.008G225800 Potri.006G071000
Potri.001G050600 Potri.010G193000 Potri.001G180100 Potri.010G138900 Potri.001G144700 Potri.001G334500 Potri.010G133900 Potri.003G008700 Potri.017G113700 Potri.014G135300 Potri.002G074100 Potri.019G061900 Potri.008G155900 Potri.014G132000 Potri.015G106200 Potri.004G030700 Potri.002G204900 Potri.013G037300 Potri.004G039300 Potri.017G020000 Potri.006G189700 Potri.002G035000 Potri.008G221400 Potri.002G255500 Potri.002G227600
Potri.007G028600 Potri.001G046400 Potri.003G120900 Potri.004G117200 Potri.004G054900 Potri.006G227400 Potri.007G038300 Potri.009G132800 Potri.002G122600 Potri.010G250800 Potri.010G233200 Potri.008G045300 Potri.001G200600 Potri.009G113700 Potri.017G149300 Potri.011G140200 Potri.011G114700 Potri.016G061500 Potri.010G222700 Potri.012G095900 Potri.010G239100 Potri.017G127300 Potri.011G039900 Potri.005G058800 Potri.001G187500
Potri.010G229000 Potri.010G073400 Potri.004G035200 Potri.012G065600 Potri.009G074000 Potri.016G040300 Potri.010G216100 Potri.013G074500 Potri.004G061100 Potri.012G144700 Potri.005G129600 Potri.002G007800 Potri.007G125500 Potri.018G090000 Potri.008G106300 Potri.009G079600 Potri.018G026000 Potri.004G206600 Potri.019G096700 Potri.015G073000 Potri.001G015600 Potri.019G040600 Potri.003G019600 Potri.013G128100 Potri.011G038600
Potri.009G058800 Potri.003G027400 Potri.010G248000 Potri.003G106200 Potri.016G079800 Potri.006G075000 Potri.014G097700 Potri.001G019600 Potri.011G108200 Potri.T123700 Potri.008G097100 Potri.004G027200 Potri.004G146300 Potri.001G060000 Potri.005G150000 Potri.019G010800 Potri.007G016200 Potri.015G021900 Potri.002G257700 Potri.004G021300 Potri.005G065100 Potri.005G000500 Potri.001G139300 Potri.015G107600 Potri.019G089100
Potri.019G095800 Potri.008G072100 Potri.001G459800 Potri.013G083100 Potri.004G092900 Potri.015G142600 Potri.008G081300 Potri.013G028700 Potri.009G160600 Potri.003G218900 Potri.008G071900 Potri.006G271400 Potri.019G022100 Potri.004G130600 Potri.001G038800 Potri.006G032200 Potri.016G028800 Potri.017G046500 Potri.010G075200 Potri.005G208900 Potri.019G098400 Potri.001G233100 Potri.004G144200 Potri.002G139900 Potri.002G107300
Potri.T140000 Potri.001G406200 Potri.015G085200 Potri.010G006700 Potri.005G092200 Potri.T165800 Potri.003G137100 Potri.011G119900 Potri.003G153800 Potri.002G095600 Potri.005G181900 Potri.010G254200 Potri.004G106600 Potri.T164800 Potri.006G106900 Potri.003G200900 Potri.011G020700 Potri.012G126900 Potri.001G421700 Potri.011G080800 Potri.014G126100 Potri.017G088300 Potri.006G141000 Potri.005G112500 Potri.013G126600
Potri.005G058500 Potri.011G008700 Potri.015G031100 Potri.001G275700 Potri.010G050800 Potri.006G033700 Potri.007G103500 Potri.006G079600 Potri.013G160200 Potri.011G145000 Potri.007G061100 Potri.017G012300 Potri.017G029100 Potri.003G101700 Potri.006G234100 Potri.004G174600 Potri.001G387500 Potri.014G148600 Potri.009G093900 Potri.013G109300 Potri.002G084700 Potri.011G017000 Potri.014G187100 Potri.009G143400 Potri.014G193400
Potri.002G160000 Potri.017G076100 Potri.013G153700 Potri.005G205100 Potri.004G146100 Potri.018G028600 Potri.015G131400 Potri.006G168600 Potri.018G073300 Potri.004G046200 Potri.011G163300 Potri.009G044400 Potri.003G030400 Potri.009G034500 Potri.001G304200 Potri.001G442500 Potri.001G047800 Potri.011G047300 Potri.001G225700 Potri.002G113800 Potri.003G196700 Potri.002G144300 Potri.001G270500 Potri.010G011500 Potri.016G123700
Potri.014G114500 Potri.001G237000 Potri.001G239600 Potri.005G175000 Potri.010G068800 Potri.T086300 Potri.005G155700 Potri.008G153600 Potri.011G020100 Potri.015G057100 Potri.001G217900 Potri.007G017900 Potri.001G330400 Potri.014G031600 Potri.003G124400 Potri.012G073300 Potri.004G036800 Potri.001G215500 Potri.006G136400 Potri.015G113300 Potri.005G178800 Potri.T055200 Potri.001G146200 Potri.004G220800 Potri.001G205800
Potri.007G095400 Potri.006G254300 Potri.016G142600 Potri.005G025300 Potri.006G003200 Potri.006G212700 Potri.006G150500 Potri.001G120300 Potri.014G143900 Potri.007G140700 Potri.006G144100 Potri.T087000 Potri.001G287900 Potri.002G149400 Potri.004G194000 Potri.012G017700 Potri.014G122500 Potri.004G056300 Potri.011G156100 Potri.T127200 Potri.012G007000 Potri.001G423200 Potri.005G032400 Potri.004G189100 Potri.004G236300
Potri.009G008200 Potri.005G203100 Potri.018G073000 Potri.015G029200 Potri.006G171200 Potri.008G143100 Potri.008G156200 Potri.015G135100 Potri.011G016000 Potri.001G470600 Potri.003G111600 Potri.003G121900 Potri.005G126100 Potri.002G133100 Potri.005G227800 Potri.001G094200 Potri.T017200 Potri.001G357000 Potri.016G079100 Potri.017G052700 Potri.014G118900 Potri.010G124700 Potri.T077800 Potri.T023200 Potri.001G334100
Potri.014G138600 Potri.001G228800 Potri.002G212600 Potri.019G073000 Potri.011G163500 Potri.001G078600 Potri.003G148900 Potri.009G003900 Potri.018G010500 Potri.011G122900 Potri.010G159800 Potri.008G210000 Potri.001G310700 Potri.016G047300 Potri.011G120600 Potri.001G146900 Potri.008G072700 Potri.009G162600 Potri.005G231100 Potri.001G428500 Potri.019G039000 Potri.014G160300 Potri.014G003100 Potri.012G039600 Potri.003G064100
Potri.001G160300 Potri.005G248600 Potri.017G039900 Potri.015G119500 Potri.014G142200 Potri.002G169400 Potri.005G021100 Potri.002G198000 Potri.005G001200 Potri.009G011000 Potri.009G014500 Potri.018G138900 Potri.002G194700 Potri.006G140800 Potri.010G068100 Potri.003G057400 Potri.002G076400 Potri.016G141500 Potri.019G128900 Potri.015G025500 Potri.002G120000 Potri.010G205900 Potri.016G003200 Potri.003G218800 Potri.010G036500
Potri.005G164600 Potri.010G092500 Potri.005G047100 Potri.014G078700 Potri.004G007500 Potri.018G132400 Potri.014G113800 Potri.011G052100 Potri.005G184700 Potri.001G179700 Potri.012G028700 Potri.007G016300 Potri.007G025400 Potri.007G122300 Potri.015G094500 Potri.008G011300 Potri.006G215000 Potri.006G038000 Potri.002G039200 Potri.014G136100 Potri.013G090200 Potri.009G064600 Potri.014G045500 Potri.002G122400 Potri.005G129300
Potri.018G028800 Potri.001G257300 Potri.018G146000 Potri.001G065500 Potri.001G399600 Potri.006G197500 Potri.003G169300 Potri.008G167700 Potri.003G213600 Potri.002G022800 Potri.011G146300 Potri.010G022100 Potri.014G003000 Potri.011G058700 Potri.T022000 Potri.012G031800 Potri.006G023400 Potri.006G175100 Potri.003G215800 Potri.003G177300 Potri.007G000300 Potri.017G045700 Potri.013G012600 Potri.017G140000 Potri.010G151800
Potri.006G239800 Potri.011G083100 Potri.019G091900 Potri.001G223000 Potri.003G207400 Potri.004G093700 Potri.T169900 Potri.002G073200 Potri.010G001200 Potri.010G071600 Potri.002G078600 Potri.011G116900 Potri.019G130400 Potri.006G197400 Potri.015G090000 Potri.004G215700 Potri.005G124600 Potri.002G063800 Potri.008G084800 Potri.001G372500 Potri.005G176800 Potri.010G113600 Potri.010G108300 Potri.002G023700 Potri.017G096500
Potri.010G102000 Potri.012G082200 Potri.011G040100 Potri.010G167000 Potri.017G018800 Potri.004G130400 Potri.019G040100 Potri.001G364900 Potri.015G086000 Potri.002G110700 Potri.006G186200 Potri.010G093600 Potri.017G127700 Potri.016G013300 Potri.013G156300 Potri.016G139500 Potri.009G131200 Potri.010G240800 Potri.019G114100 Potri.013G111900 Potri.019G004600 Potri.004G062500 Potri.011G098500 Potri.011G085100 Potri.006G216000
Potri.012G073500 Potri.009G151000 Potri.010G055900 Potri.002G030500 Potri.005G229900 Potri.009G084000 Potri.001G197300 Potri.001G126800 Potri.001G420600 Potri.008G100700 Potri.005G203800 Potri.014G010700 Potri.016G034200 Potri.001G253100 Potri.001G190900 Potri.008G221100 Potri.003G077300 Potri.005G256000 Potri.006G178000 Potri.014G162800 Potri.011G107300 Potri.006G220900 Potri.009G054300 Potri.018G062200 Potri.013G061800
Potri.016G044600 Potri.001G454100 Potri.004G179700 Potri.012G000200 Potri.005G165600 Potri.003G046600 Potri.010G063600 Potri.005G057600 Potri.003G042600 Potri.007G090900 Potri.001G383800 Potri.002G126800 Potri.T082600 Potri.001G423000 Potri.002G253900 Potri.014G182400 Potri.013G070900 Potri.005G177400 Potri.018G053900 Potri.019G113800 Potri.018G145800 Potri.003G205500 Potri.018G087900 Potri.008G046800 Potri.016G071000
Potri.014G010400 Potri.005G242600 Potri.016G001600 Potri.008G188900 Potri.002G159500 Potri.010G131200 Potri.003G106500 Potri.006G124200 Potri.016G028500 Potri.004G213400 Potri.018G024200 Potri.017G039800 Potri.012G132600 Potri.001G366000 Potri.010G204000 Potri.002G111300 Potri.019G053300 Potri.015G101900 Potri.001G256000 Potri.006G265400 Potri.008G031700 Potri.008G119800 Potri.008G219400 Potri.010G150300 Potri.T170900
Potri.015G093700 Potri.012G055300 Potri.001G371900 Potri.015G013700 Potri.017G022400 Potri.009G018400 Potri.014G140900 Potri.017G090000 Potri.005G033000 Potri.005G016300 Potri.018G141700 Potri.016G107500 Potri.001G463700 Potri.005G121300 Potri.003G031100 Potri.002G106400 Potri.007G129700 Potri.002G106000 Potri.016G105500 Potri.013G107900 Potri.001G465800 Potri.008G009100 Potri.008G117100 Potri.018G051100 Potri.012G144900
Potri.T034800 Potri.002G256300 Potri.001G339600 Potri.013G084500 Potri.014G022300 Potri.003G123700 Potri.005G182700 Potri.013G004000 Potri.004G228200 Potri.003G047700 Potri.T115700 Potri.T017600 Potri.T173900 Potri.006G078600 Potri.016G034000 Potri.014G012400 Potri.016G035500 Potri.002G042300 Potri.003G024500 Potri.018G147100 Potri.017G053500 Potri.009G000800 Potri.006G030500 Potri.006G278000 Potri.006G035900
Potri.001G159900 Potri.002G178700 Potri.007G112500 Potri.T056600 Potri.011G106900 Potri.012G001100 Potri.017G155200 Potri.018G058200 Potri.017G040000 Potri.011G004500 Potri.T166600 Potri.018G027100 Potri.003G169600 Potri.005G182200 Potri.012G033500 Potri.014G106300 Potri.014G000500 Potri.009G066000 Potri.001G368600 Potri.004G164000 Potri.006G148100 Potri.001G166600 Potri.009G016900 Potri.010G069000 Potri.018G132300
Potri.007G084400 Potri.002G201000 Potri.001G141200 Potri.014G042000 Potri.016G002100 Potri.001G210000 Potri.007G116300 Potri.011G109000 Potri.001G409000 Potri.006G061700 Potri.005G104100 Potri.005G182100 Potri.011G097700 Potri.014G082900 Potri.001G294900 Potri.018G110600 Potri.011G037700 Potri.003G005000 Potri.008G019700 Potri.009G069500 Potri.001G183500 Potri.002G176600 Potri.002G098200 Potri.001G440600 Potri.016G012300
Potri.010G051800 Potri.010G201100 Potri.009G030700 Potri.014G048700 Potri.013G048300 Potri.013G110200 Potri.011G109600 Potri.003G114900 Potri.007G059800 Potri.009G028200 Potri.017G047900 Potri.001G024700 Potri.016G011900 Potri.T132400 Potri.015G002300 Potri.002G113600 Potri.006G233900 Potri.012G039200 Potri.017G048700 Potri.008G106500 Potri.011G164600 Potri.012G043500 Potri.001G265000 Potri.006G190000 Potri.003G205800
Potri.019G086200 Potri.001G129800 Potri.005G173500 Potri.007G016800 Potri.019G032300 Potri.011G100900 Potri.009G147000 Potri.007G020200 Potri.012G004400 Potri.017G151500 Potri.001G329800 Potri.013G152100 Potri.004G123900 Potri.012G030900 Potri.013G157500 Potri.002G070800 Potri.001G108200 Potri.005G151500 Potri.004G042800 Potri.017G107000 Potri.008G090100 Potri.001G242800 Potri.014G015300 Potri.001G373800 Potri.010G165200
Potri.013G013400 Potri.004G119500 Potri.013G127300 Potri.005G155300 Potri.002G092400 Potri.008G099000 Potri.016G053000 Potri.001G115600 Potri.013G064800 Potri.012G016100 Potri.011G036700 Potri.008G070400 Potri.009G129500 Potri.003G027900 Potri.004G055300 Potri.001G100300 Potri.016G083100 Potri.001G324800 Potri.007G023800 Potri.001G130900 Potri.008G145900 Potri.004G031100 Potri.008G047500 Potri.011G000400 Potri.006G102200
Potri.002G158300 Potri.004G090800 Potri.T135000 Potri.010G109000 Potri.015G116600 Potri.003G090600 Potri.004G154200 Potri.012G023500 Potri.015G057200 Potri.012G041600 Potri.008G145500 Potri.013G127800 Potri.001G242200 Potri.007G134700 Potri.003G189300 Potri.014G143600 Potri.018G034700 Potri.012G067500 Potri.017G042200 Potri.019G121100 Potri.010G127900 Potri.018G006400 Potri.010G232800 Potri.001G023000 Potri.015G045100
Potri.019G051100 Potri.002G248100 Potri.001G472700 Potri.011G150600 Potri.013G149000 Potri.010G145600 Potri.012G104400 Potri.013G089800 Potri.004G135700 Potri.001G066800 Potri.009G056200 Potri.001G159600 Potri.014G039700 Potri.004G065000 Potri.012G130800 Potri.018G002000 Potri.006G194000 Potri.018G095400 Potri.007G031100 Potri.016G046400 Potri.001G089600 Potri.002G167400 Potri.007G042900 Potri.016G000300 Potri.001G461100
Potri.013G062900 Potri.006G064500 Potri.001G125700 Potri.004G204200 Potri.006G273700 Potri.006G048300 Potri.009G077500 Potri.T059000 Potri.002G111800 Potri.015G038700 Potri.001G002000 Potri.002G200300 Potri.006G104900 Potri.010G114600 Potri.004G151200 Potri.001G085200 Potri.005G092800 Potri.016G017400 Potri.008G134000 Potri.014G054800 Potri.014G088100 Potri.017G007800 Potri.008G196500 Potri.005G150700 Potri.014G155600
Potri.003G198100 Potri.004G022800 Potri.005G100200 Potri.015G078100 Potri.011G167900 Potri.017G081300 Potri.015G032900 Potri.002G160900 Potri.012G010800 Potri.002G250700 Potri.015G105000 Potri.016G099600 Potri.001G410300 Potri.010G227700 Potri.017G013400 Potri.011G137500 Potri.008G137900 Potri.018G137400 Potri.001G269800 Potri.014G121100 Potri.011G028500 Potri.006G027800 Potri.001G401100 Potri.007G044200 Potri.012G121900
Potri.019G129200 Potri.003G164000 Potri.010G104300 Potri.016G028300 Potri.013G148700 Potri.005G207100 Potri.017G079100 Potri.009G166800 Potri.013G088800 Potri.001G425600 Potri.004G049300 Potri.003G077400 Potri.005G100900 Potri.012G045000 Potri.004G206000 Potri.005G110900 Potri.018G026200 Potri.T180000 Potri.002G181400 Potri.019G062300 Potri.T104200 Potri.004G001600 Potri.002G142800 Potri.018G110200 Potri.013G013800
Potri.001G263900 Potri.001G300100 Potri.001G126000 Potri.011G162100 Potri.012G032000 Potri.003G092600 Potri.007G147100 Potri.014G062600 Potri.003G016700 Potri.002G032000 Potri.003G059500 Potri.006G233400 Potri.004G070000 Potri.007G071600 Potri.010G081200 Potri.004G212100 Potri.010G254900 Potri.001G068700 Potri.001G086100 Potri.006G049000 Potri.008G013900 Potri.011G149700 Potri.017G103700 Potri.001G097200 Potri.008G071100
Potri.012G019300 Potri.004G117500 Potri.014G117300 Potri.007G079000 Potri.011G033100 Potri.003G073400 Potri.001G193900 Potri.005G177000 Potri.006G268600 Potri.001G257600 Potri.001G338100 Potri.018G118200 Potri.009G000500 Potri.004G183300 Potri.004G070100 Potri.017G093500 Potri.006G067700 Potri.008G010800 Potri.001G397400 Potri.015G097700 Potri.001G351900 Potri.018G088800 Potri.002G090700 Potri.012G093600 Potri.002G208200
Potri.004G218600 Potri.006G170700 Potri.005G101200 Potri.001G286400 Potri.001G429200 Potri.015G072600 Potri.016G037000 Potri.014G086000 Potri.005G067000 Potri.001G254400 Potri.008G054200 Potri.013G106000 Potri.011G144900 Potri.003G011900 Potri.013G098600 Potri.003G156900 Potri.014G112700 Potri.003G113400 Potri.001G186600 Potri.006G220400 Potri.011G092600 Potri.008G002600 Potri.003G175900 Potri.012G129400 Potri.014G095700
Potri.001G164100 Potri.013G084300 Potri.006G259500 Potri.018G116900 Potri.T124200 Potri.005G037500 Potri.T157900 Potri.015G010000 Potri.001G130500 Potri.008G077000 Potri.002G076600 Potri.011G056300 Potri.018G107200 Potri.014G117400 Potri.005G002300 Potri.016G001100 Potri.014G100700 Potri.005G063700 Potri.011G019800 Potri.014G081100 Potri.017G069600 Potri.006G158100 Potri.002G245000 Potri.002G101500 Potri.001G167000
Potri.016G063500 Potri.T038200 Potri.015G009700 Potri.008G172400 Potri.018G122600 Potri.001G065800 Potri.010G198300 Potri.009G112300 Potri.013G104400 Potri.005G243000 Potri.016G049800 Potri.015G102100 Potri.007G103100 Potri.012G122900 Potri.010G243700 Potri.006G255700 Potri.002G002200 Potri.004G231100 Potri.006G043600 Potri.014G152900 Potri.018G115000 Potri.010G221600 Potri.003G085000 Potri.018G149100 Potri.003G224100
Potri.001G446300 Potri.017G138900 Potri.008G035400 Potri.005G130600 Potri.005G208600 Potri.017G119900 Potri.004G225800 Potri.013G000900 Potri.017G098900 Potri.014G010000 Potri.002G191900 Potri.010G025900 Potri.005G076600 Potri.013G144500 Potri.015G091200 Potri.002G120500 Potri.009G022500 Potri.001G325100 Potri.004G033500 Potri.013G157000 Potri.004G209400 Potri.016G115400 Potri.005G150400 Potri.010G253600 Potri.013G086100
Potri.001G243400 Potri.010G089000 Potri.018G048800 Potri.002G221000 Potri.006G258200 Potri.014G141100 Potri.004G061700 Potri.004G029800 Potri.009G156200 Potri.013G044900 Potri.012G081000 Potri.016G025100 Potri.012G036300 Potri.009G028100 Potri.006G193300 Potri.009G031600 Potri.019G081800 Potri.006G138000 Potri.001G019000 Potri.011G108700 Potri.015G129600 Potri.010G166700 Potri.002G133800 Potri.T143600 Potri.001G233000
Potri.006G063600 Potri.006G233700 Potri.017G111800 Potri.008G107200 Potri.001G300300 Potri.007G013000 Potri.018G116700 Potri.001G437000 Potri.007G136100 Potri.018G066100 Potri.016G036300 Potri.007G077400 Potri.005G079700 Potri.015G119400 Potri.019G044800 Potri.010G204300 Potri.014G005400 Potri.007G108500 Potri.011G043600 Potri.006G108400 Potri.002G171200 Potri.005G161900 Potri.006G046100 Potri.T115800 Potri.016G094900
Potri.001G415500 Potri.013G152200 Potri.001G266700 Potri.011G023600 Potri.006G013400 Potri.T017700 Potri.013G125800 Potri.008G206900 Potri.002G033000 Potri.012G026200 Potri.013G121000 Potri.009G065600 Potri.010G122300 Potri.004G198400 Potri.001G001300 Potri.014G081600 Potri.001G384100 Potri.002G137700 Potri.012G044800 Potri.005G040600 Potri.001G333200 Potri.014G052500 Potri.006G100400 Potri.T171200 Potri.016G082600
Potri.001G045700 Potri.016G098400 Potri.001G217600 Potri.006G223600 Potri.001G405200 Potri.012G026300 Potri.015G024500 Potri.002G215400 Potri.005G120100 Potri.009G102400 Potri.012G048500 Potri.007G022700 Potri.014G147400 Potri.019G054000 Potri.003G125700 Potri.017G044200 Potri.006G032500 Potri.008G211500 Potri.004G087100 Potri.001G163700 Potri.014G001100 Potri.015G039100 Potri.002G182400 Potri.T168100 Potri.001G240300
Potri.004G149700 Potri.010G125300 Potri.019G031400 Potri.002G154200 Potri.018G032800 Potri.007G140800 Potri.008G050400 Potri.015G050500 Potri.012G115300 Potri.019G081500 Potri.003G195000 Potri.003G121100 Potri.010G172200 Potri.005G064000 Potri.009G126000 Potri.005G009200 Potri.T111100 Potri.005G087400 Potri.004G039800 Potri.019G123000 Potri.003G011500 Potri.010G063000 Potri.011G117500 Potri.006G160200 Potri.001G363800
Potri.005G214000 Potri.001G256900 Potri.010G102600 Potri.006G047100 Potri.017G034000 Potri.003G052700 Potri.010G244600 Potri.001G178200 Potri.009G009000 Potri.018G145500 Potri.008G025300 Potri.001G421200 Potri.006G111700 Potri.009G105100 Potri.004G154000 Potri.001G104700 Potri.010G249900 Potri.003G154500 Potri.006G080300 Potri.010G044500 Potri.016G079900 Potri.012G143200 Potri.016G126700 Potri.001G070300 Potri.002G034800
Potri.006G060000 Potri.013G130000 Potri.011G090800 Potri.008G186800 Potri.013G032100 Potri.004G073900 Potri.014G163200 Potri.007G026600 Potri.005G232600 Potri.013G038100 Potri.003G094900 Potri.002G065000 Potri.006G134800 Potri.008G035600 Potri.018G130100 Potri.010G152100 Potri.012G144300 Potri.011G169900 Potri.010G194900 Potri.010G023900 Potri.007G016700 Potri.002G168200 Potri.014G085800 Potri.019G053000 Potri.013G070300
Potri.002G182500 Potri.T005000 Potri.005G230900 Potri.019G054300 Potri.015G000800 Potri.010G171000 Potri.001G315700 Potri.005G217900 Potri.012G103200 Potri.007G011900 Potri.010G255500 Potri.016G124400 Potri.005G157100 Potri.014G065100 Potri.018G076800 Potri.002G102900 Potri.003G166200 Potri.016G144000 Potri.012G099300 Potri.014G153000 Potri.001G153100 Potri.010G250000 Potri.008G135500 Potri.002G057000 Potri.016G076100
Potri.008G048000 Potri.009G053400 Potri.006G061000 Potri.004G034000 Potri.014G111900 Potri.006G181000 Potri.006G161100 Potri.008G191800 Potri.010G094900 Potri.009G095400 Potri.011G148800 Potri.011G125400 Potri.002G243400 Potri.010G154100 Potri.001G338600 Potri.T132000 Potri.014G171200 Potri.018G037800 Potri.009G035100 Potri.017G136000 Potri.002G132700 Potri.001G150300 Potri.001G356600 Potri.017G109200 Potri.005G135600
Potri.009G013800 Potri.003G121500 Potri.006G056500 Potri.001G195500 Potri.001G382700 Potri.004G059000 Potri.008G060200 Potri.016G042500 Potri.005G107100 Potri.005G203300 Potri.015G006300 Potri.018G073100 Potri.007G012300 Potri.013G116100 Potri.006G256500 Potri.013G059300 Potri.016G140700 Potri.001G310400 Potri.006G280300 Potri.016G123800 Potri.015G038900 Potri.019G001500 Potri.012G129200 Potri.005G038900 Potri.008G091100
